Pathway: Arginine and proline metabolism - Actinomadura welshii
KEGG pathway aws00330
Organism: Actinomadura welshii (Prokaryotes > Bacteria > Actinomycetota > Actinomadura)
The steps and any description are KEGG's general ones. This genome's genes are matched to them by orthology.
Class: Metabolism > Amino acid metabolism

[Proline metabolism (module M00972, complete in this genome)]
1. L-Ornithine <=> L-Glutamate 5-semialdehyde. L-Ornithine + 2-Oxoglutarate <=> L-Glutamate 5-semialdehyde + L-Glutamate (R00667, EC 2.6.1.13). Catalysed by ornithine--oxo-acid transaminase: rocD (ACN3XK_12375), rocD (ACN3XK_13410).
2. L-Glutamate 5-semialdehyde <=> (S)-1-Pyrroline-5-carboxylate. L-Glutamate 5-semialdehyde <=> (S)-1-Pyrroline-5-carboxylate + H2O (R03314). Non-enzymatic.
3. (S)-1-Pyrroline-5-carboxylate <=> L-Proline. L-Proline + NAD+ <=> (S)-1-Pyrroline-5-carboxylate + NADH + H+ (R01248, EC 1.5.1.2). Catalysed by pyrroline-5-carboxylate reductase: proC (ACN3XK_58985), proC (ACN3XK_59785). Alternatively: L-Proline + NADP+ <=> (S)-1-Pyrroline-5-carboxylate + NADPH + H+ (R01251, EC 1.5.1.2). Catalysed by pyrroline-5-carboxylate reductase: proC.
4. L-Proline => (S)-1-Pyrroline-5-carboxylate. L-Proline + Quinone <=> (S)-1-Pyrroline-5-carboxylate + Hydroquinone (R01253, EC 1.5.5.2). Catalysed by proline dehydrogenase: ACN3XK_48215, ACN3XK_48805, ACN3XK_58990, ACN3XK_59790.

[Proline biosynthesis, glutamate => proline (module M00015, complete in this genome)]
1. L-Glutamate => L-Glutamyl 5-phosphate. ATP + L-Glutamate <=> ADP + L-Glutamyl 5-phosphate (R00239, EC 2.7.2.11). Catalysed by glutamate 5-kinase: proB (ACN3XK_17725), proB (ACN3XK_18345).
2. L-Glutamyl 5-phosphate => L-Glutamate 5-semialdehyde. L-Glutamate 5-semialdehyde + Orthophosphate + NADP+ <=> L-Glutamyl 5-phosphate + NADPH + H+ (R03313, EC 1.2.1.41). Catalysed by glutamate-5-semialdehyde dehydrogenase: ACN3XK_17730, ACN3XK_18350.
3. L-Glutamate 5-semialdehyde <=> (S)-1-Pyrroline-5-carboxylate. L-Glutamate 5-semialdehyde <=> (S)-1-Pyrroline-5-carboxylate + H2O (R03314). Non-enzymatic.
4. (S)-1-Pyrroline-5-carboxylate <=> L-Proline. Reaction R01251 (proC), as in step 3 of module M00972.

[Polyamine biosynthesis, arginine => ornithine => putrescine (module M00134, partly present)]
1. L-Arginine => L-Ornithine. L-Arginine + H2O <=> L-Ornithine + Urea (R00551, EC 3.5.3.1). Catalysed by arginase: ACN3XK_12315, ACN3XK_13320, ACN3XK_60730, ACN3XK_60940. Alternatively: L-Arginine + 2 H2O <=> L-Ornithine + CO2 + 2 Ammonia (R13308, EC 3.5.3.27). Catalysed by arginine dihydrolase: ddaH (ACN3XK_50070), ddaH (ACN3XK_50770).
2. L-Ornithine => Putrescine. Reaction R00670. No gene is listed for this step.

[Polyamine biosynthesis, arginine => agmatine => putrescine => spermidine (module M00133, partly present)]
1. L-Arginine => Agmatine. Reaction R00566. No gene is listed for this step.
2. Agmatine => Putrescine. Reaction R01157. No gene is listed for this step.
3. New starting compound: S-Adenosyl-L-methionine => S-Adenosylmethioninamine. S-Adenosyl-L-methionine + H+ <=> S-Adenosylmethioninamine + CO2 (R00178, EC 4.1.1.50). Catalysed by S-adenosylmethionine decarboxylase: speD (ACN3XK_60900).
4. S-Adenosylmethioninamine + Putrescine => Spermidine. S-Adenosylmethioninamine + Putrescine <=> 5'-Methylthioadenosine + Spermidine (R01920, EC 2.5.1.16). Catalysed by spermidine synthase: ACN3XK_12535, ACN3XK_13625.

[GABA biosynthesis, eukaryotes, putrescine => GABA (module M00135, partly present)]
1. Putrescine => N-Acetylputrescine. Reaction R01156. No gene is listed for this step.
2. N-Acetylputrescine => N4-Acetylaminobutanal. N-Acetylputrescine + H2O + Oxygen <=> N4-Acetylaminobutanal + Ammonia + Hydrogen peroxide (R04025, EC 1.4.3.4). Catalysed by monoamine oxidase: ACN3XK_01785, ACN3XK_38630, ACN3XK_40385.
3. N4-Acetylaminobutanal => 4-Acetamidobutanoate. N4-Acetylaminobutanal + NAD+ + H2O <=> 4-Acetamidobutanoate + NADH + H+ (R05050, EC 1.2.1.3). Catalysed by aldehyde dehydrogenase (NAD+): ACN3XK_06310, ACN3XK_20860, ACN3XK_23010, ACN3XK_39050, ACN3XK_40820, ACN3XK_44790, ACN3XK_45680, ACN3XK_53855, ACN3XK_55240, ACN3XK_61900, ACN3XK_62360, ACN3XK_69610.
4. 4-Acetamidobutanoate => 4-Aminobutanoate. Reaction R01987. No gene is listed for this step.

[Further reactions]
- L-Arginine <=> Guanidinoacetate. L-Arginine + Glycine <=> L-Ornithine + Guanidinoacetate (R00565, EC 2.1.4.1). Catalysed by glycine amidinotransferase: ACN3XK_70715.
- L-Glutamate 5-semialdehyde => L-Glutamate. L-Glutamate 5-semialdehyde + NADP+ + H2O <=> L-Glutamate + NADPH + H+ (R13148, EC 1.2.1.88). Catalysed by 1-pyrroline-5-carboxylate dehydrogenase: pruA (ACN3XK_09770), pruA (ACN3XK_10525), pruA (ACN3XK_48210), pruA (ACN3XK_48800).
- 4-Guanidinobutanamide => 4-Guanidinobutanoate. 4-Guanidinobutanamide + H2O <=> 4-Guanidinobutanoate + Ammonia (R03180, EC 3.5.1.4). Catalysed by amidase: ACN3XK_11145, ACN3XK_11510, ACN3XK_16250, ACN3XK_16330, ACN3XK_16815, ACN3XK_16895, ACN3XK_42580, ACN3XK_44265.
- 4-Aminobutanoate => 4-Guanidinobutanoate. L-Arginine + 4-Aminobutanoate <=> L-Ornithine + 4-Guanidinobutanoate (R01989, EC 2.1.4.1). Catalysed by glycine amidinotransferase: ACN3XK_70715.
- 4-Guanidinobutanal => 4-Guanidinobutanoate. 4-Guanidinobutanal + NAD+ + H2O <=> 4-Guanidinobutanoate + NADH + H+ (R03177, EC 1.2.1.54). Catalysed by 4-guanidinobutyraldehyde dehydrogenase / NAD-dependent aldehyde dehydrogenase: ACN3XK_06455.
- 4-Aminobutyraldehyde => 4-Aminobutanoate. 4-Aminobutyraldehyde + NADP+ + H2O <=> 4-Aminobutanoate + NADPH + H+ (R01986, EC 1.2.1.3). Catalysed by aldehyde dehydrogenase (NAD+): ACN3XK_06310, ACN3XK_20860, ACN3XK_23010, ACN3XK_39050, ACN3XK_40820, ACN3XK_44790, ACN3XK_45680, ACN3XK_53855, ACN3XK_55240, ACN3XK_61900, ACN3XK_62360, ACN3XK_69610.
- 4-Aminobutyraldehyde => 4-Aminobutanoate. 4-Aminobutyraldehyde + NAD+ + H2O <=> 4-Aminobutanoate + NADH + H+ (R02549, EC 1.2.1.3, 1.2.1.-). Catalysed by aldehyde dehydrogenase (NAD+): ACN3XK_06310, ACN3XK_20860, ACN3XK_23010, ACN3XK_39050, ACN3XK_40820, ACN3XK_44790, ACN3XK_45680, ACN3XK_53855, ACN3XK_55240, ACN3XK_61900, ACN3XK_62360, ACN3XK_69610; 4-guanidinobutyraldehyde dehydrogenase / NAD-dependent aldehyde dehydrogenase: ACN3XK_06455.
- Creatinine => N-Methylhydantoin. Creatinine + H2O <=> N-Methylhydantoin + Ammonia (R02922, EC 3.5.4.21). Catalysed by cytosine/creatinine deaminase: ACN3XK_66135.
- N-Methylhydantoin <=> N-Carbamoylsarcosine. ATP + N-Methylhydantoin + 2 H2O <=> ADP + Orthophosphate + N-Carbamoylsarcosine (R03187, EC 3.5.2.14). Catalysed by N-methylhydantoinase A: ACN3XK_05945, ACN3XK_06195, ACN3XK_38790, ACN3XK_40550; N-methylhydantoinase B: ACN3XK_05950, ACN3XK_06200, ACN3XK_38785, ACN3XK_40545.
- L-Glutamate 5-semialdehyde => L-Glutamate. L-Glutamate 5-semialdehyde + NAD+ + H2O <=> L-Glutamate + NADH + H+ (R00245, EC 1.2.1.88). Catalysed by 1-pyrroline-5-carboxylate dehydrogenase: pruA.
- (S)-1-Pyrroline-5-carboxylate => L-Glutamate. (S)-1-Pyrroline-5-carboxylate + NAD+ + 2 H2O <=> L-Glutamate + NADH + H+ (R00707, EC 1.2.1.88). Catalysed by 1-pyrroline-5-carboxylate dehydrogenase: pruA.
- L-1-Pyrroline-3-hydroxy-5-carboxylate => Hydroxyproline. Hydroxyproline + NAD+ <=> L-1-Pyrroline-3-hydroxy-5-carboxylate + NADH + H+ (R03291, EC 1.5.1.2). Catalysed by pyrroline-5-carboxylate reductase: proC.
- L-1-Pyrroline-3-hydroxy-5-carboxylate => Hydroxyproline. Hydroxyproline + NADP+ <=> L-1-Pyrroline-3-hydroxy-5-carboxylate + NADPH + H+ (R03293, EC 1.5.1.2). Catalysed by pyrroline-5-carboxylate reductase: proC.
- L-4-Hydroxyglutamate semialdehyde => L-erythro-4-Hydroxyglutamate. L-erythro-4-Hydroxyglutamate + NADH + H+ <=> L-4-Hydroxyglutamate semialdehyde + NAD+ + H2O (R05051, EC 1.2.1.88). Catalysed by 1-pyrroline-5-carboxylate dehydrogenase: pruA.
- L-erythro-4-Hydroxyglutamate => (4R)-4-Hydroxy-2-oxoglutarate. L-erythro-4-Hydroxyglutamate + 2-Oxoglutarate <=> (4R)-4-Hydroxy-2-oxoglutarate + L-Glutamate (R05052, EC 2.6.1.1). Catalysed by aspartate aminotransferase: ACN3XK_27570, ACN3XK_27975, ACN3XK_57725, ACN3XK_58345.
- L-1-Pyrroline-3-hydroxy-5-carboxylate => L-erythro-4-Hydroxyglutamate. L-1-Pyrroline-3-hydroxy-5-carboxylate + NAD+ + 2 H2O <=> L-erythro-4-Hydroxyglutamate + NADH + H+ (R04444, EC 1.2.1.88). Catalysed by 1-pyrroline-5-carboxylate dehydrogenase: pruA.
- L-1-Pyrroline-3-hydroxy-5-carboxylate => L-erythro-4-Hydroxyglutamate. L-1-Pyrroline-3-hydroxy-5-carboxylate + NADP+ + 2 H2O <=> L-erythro-4-Hydroxyglutamate + NADPH + H+ (R04445, EC 1.2.1.88). Catalysed by 1-pyrroline-5-carboxylate dehydrogenase: pruA.
- Peptide => L-Proline. Peptide + H2O <=> L-Proline + Peptide (R00135, EC 3.4.11.5). Catalysed by proline iminopeptidase: pip (ACN3XK_35740), pip (ACN3XK_38020), pip (ACN3XK_39755).

[Modules complete in this genome]
- Proline biosynthesis, glutamate => proline (M00015)
- Proline degradation, proline => glutamate (M00970)
- Proline metabolism (M00972)
